MapMan bin: Multi-process regulation > SnRK1-kinase regulatory system > SnRK1 protein kinase complex > regulatory subunit beta
Species: Phyllostachys edulis
Database: MapMan bin assignment (PLAZA 5.0)
Identifier: 27.3.1.2
Parent bin: Multi-process regulation > SnRK1-kinase regulatory system > SnRK1 protein kinase complex

Genes assigned to this bin (7):
- PH02Gene05588
- PH02Gene16679
- PH02Gene35956
- PH02Gene07816
- PH02Gene36301
- PH02Gene25705
- PH02Gene02379
